# Predicted complex AMZ1-M1AP
Organism: Homo sapiens
Complex Portal accession: CPX-12910

Components:
1. AMZ1 (Archaemetzincin-1, UniProt Q400G9)
2. M1AP (Meiosis 1 arrest protein, UniProt Q8TC57)

hu.MAP: huMAP3_04367.1
Evidence: machine learning method evidence used in automatic assertion (ECO:0008004)